Organism: Helianthus annuus
Source: MapMan bin assignment (PLAZA 5.0)

Genes assigned to this bin (5):
HanXRQChr05g0157061, HanXRQChr15g0473131, HanXRQChr17g0545951, HanXRQChr10g0298491, HanXRQChr07g0199591

MapMan bin: Multi-process regulation > SnRK1-kinase regulatory system > SnRK1 protein kinase complex > catalytic subunit alpha
Identifier: 27.3.1.1
Parent bin: Multi-process regulation > SnRK1-kinase regulatory system > SnRK1 protein kinase complex
